L-kynurenine degradation in Trichuris suis

Class: Amino-acid degradation. Proteins placed by automatic annotation (unreviewed entries).

Sub-pathway: L-alanine and anthranilate from L-kynurenine
Step 1 of 1: kynureninase (EC 3.7.1.3). Genes: M513_01359 (A0A085MKE3)
  3-hydroxy-L-kynurenine + H2O = 3-hydroxyanthranilate + L-alanine + H(+) [RHEA:25143]
  L-kynurenine + H2O = anthranilate + L-alanine + H(+) [RHEA:16813]
